MapMan bin: Amino acid metabolism > degradation > branched-chain amino acid > 3-hydroxyisobutyryl-CoA hydrolase (CHY)
Species: Oryza brachyantha
Database: MapMan bin assignment (PLAZA 5.0)
Identifier: 4.2.7.4
Parent bin: Amino acid metabolism > degradation > branched-chain amino acid

Genes assigned to this bin (2):
- LOC102720270 (3-hydroxyisobutyryl-CoA hydrolase 1-like)
- OB10G25120
